Peptidoglycan biosynthesis in Aerococcus agrisoli

Class: Cell wall biogenesis. Proteins placed by automatic annotation (unreviewed entries).

Member: D-alanine--D-alanine ligase (EC 6.3.2.4). Genes: ddl (EF384_05840, A0A3N4GP84)
  2 D-alanine + ATP = D-alanyl-D-alanine + ADP + phosphate + H(+) [RHEA:11224]
Member: UDP-N-acetylmuramate dehydrogenase (EC 1.3.1.98). Genes: murB (EF384_01760, A0A3N4GX58)
  UDP-N-acetyl-alpha-D-muramate + NADP(+) = UDP-N-acetyl-3-O-(1-carboxyvinyl)-alpha-D-glucosamine + NADPH + H(+) [RHEA:12248]
Member: glutamate racemase (EC 5.1.1.3). Genes: racE (EF384_06000, A0A3N4GNC8)
  L-glutamate = D-glutamate [RHEA:12813]
Member: UDP-N-acetylmuramoyl-L-alanine--D-glutamate ligase (EC 6.3.2.9). Genes: murD (EF384_03780, A0A3N4GDG7)
  UDP-N-acetyl-alpha-D-muramoyl-L-alanine + D-glutamate + ATP = UDP-N-acetyl-alpha-D-muramoyl-L-alanyl-D-glutamate + ADP + phosphate + H(+) [RHEA:16429]
Member: UDP-N-acetylglucosamine 1-carboxyvinyltransferase (EC 2.5.1.7). Genes: murA (EF384_06290, A0A3N4GAN0), murA (EF384_05895, A0A3N4GMS0)
  phosphoenolpyruvate + UDP-N-acetyl-alpha-D-glucosamine = UDP-N-acetyl-3-O-(1-carboxyvinyl)-alpha-D-glucosamine + phosphate [RHEA:18681]
Member: phospho-N-acetylmuramoyl-pentapeptide-transferase (EC 2.7.8.13). Genes: mraY (EF384_03785, A0A3N4GQD9)
  UDP-N-acetyl-alpha-D-muramoyl-L-alanyl-gamma-D-glutamyl-L-lysyl-D-alanyl-D-alanine + di-trans,octa-cis-undecaprenyl phosphate = Mur2Ac(oyl-L-Ala-gamma-D-Glu-L-Lys-D-Ala-D-Ala)-di-trans,octa-cis-undecaprenyl diphosphate + UMP [RHEA:21920]
Member: undecaprenyldiphospho-muramoylpentapeptide beta-N-acetylglucosaminyltransferase (EC 2.4.1.227). Genes: murG (EF384_03775, A0A3N4GG57)
  Mur2Ac(oyl-L-Ala-gamma-D-Glu-L-Lys-D-Ala-D-Ala)-di-trans,octa-cis-undecaprenyl diphosphate + UDP-N-acetyl-alpha-D-glucosamine = beta-D-GlcNAc-(1->4)-Mur2Ac(oyl-L-Ala-gamma-D-Glu-L-Lys-D-Ala-D-Ala)-di-trans,octa-cis-undecaprenyl diphosphate + UDP + H(+) [RHEA:23192]
Member: UDP-N-acetylmuramate--L-alanine ligase (EC 6.3.2.8). Genes: murC (EF384_05405, A0A3N4GGI5)
  UDP-N-acetyl-alpha-D-muramate + L-alanine + ATP = UDP-N-acetyl-alpha-D-muramoyl-L-alanine + ADP + phosphate + H(+) [RHEA:23372]
Member: UDP-N-acetylmuramoyl-tripeptide--D-alanyl-D-alanine ligase (EC 6.3.2.10). Genes: murF (EF384_05835, A0A3N4GC87)
  D-alanyl-D-alanine + UDP-N-acetyl-alpha-D-muramoyl-L-alanyl-gamma-D-glutamyl-meso-2,6-diaminopimelate + ATP = UDP-N-acetyl-alpha-D-muramoyl-L-alanyl-gamma-D-glutamyl-meso-2,6-diaminopimeloyl-D-alanyl-D-alanine + ADP + phosphate + H(+) [RHEA:28374]
  UDP-N-acetyl-alpha-D-muramoyl-L-alanyl-gamma-D-glutamyl-L-lysine + D-alanyl-D-alanine + ATP = UDP-N-acetyl-alpha-D-muramoyl-L-alanyl-gamma-D-glutamyl-L-lysyl-D-alanyl-D-alanine + ADP + phosphate + H(+) [RHEA:16085]
Member: lipid II isoglutaminyl synthase (glutamine-hydrolyzing) (EC 6.3.5.13); glutaminase (EC 3.5.1.2). Genes: gatD (EF384_06250, A0A3N4GL24)
  beta-D-GlcNAc-(1->4)-Mur2Ac(oyl-L-Ala-gamma-D-Glu-L-Lys-D-Ala-D-Ala)-di-trans,octa-cis-undecaprenyl diphosphate + L-glutamine + ATP + H2O = beta-D-GlcNAc-(1->4)-Mur2Ac(oyl-L-Ala-D-isoglutaminyl-L-Lys-D-Ala-D-Ala)-di-trans,octa-cis-undecaprenyl diphosphate + L-glutamate + ADP + phosphate + H(+) [RHEA:57928]
  L-glutamine + H2O = L-glutamate + NH4(+) [RHEA:15889]
Member: lipid II isoglutaminyl synthase (glutamine-hydrolyzing) (EC 6.3.5.13). Genes: murT (EF384_06255, A0A3N4GAP4)
  beta-D-GlcNAc-(1->4)-Mur2Ac(oyl-L-Ala-gamma-D-Glu-L-Lys-D-Ala-D-Ala)-di-trans,octa-cis-undecaprenyl diphosphate + L-glutamine + ATP + H2O = beta-D-GlcNAc-(1->4)-Mur2Ac(oyl-L-Ala-D-isoglutaminyl-L-Lys-D-Ala-D-Ala)-di-trans,octa-cis-undecaprenyl diphosphate + L-glutamate + ADP + phosphate + H(+) [RHEA:57928]
  beta-D-GlcNAc-(1->4)-Mur2Ac(oyl-L-Ala-gamma-D-Glu-L-Lys-D-Ala-D-Ala)-di-trans,octa-cis-undecaprenyl diphosphate + ATP = beta-D-GlcNAc-(1->4)-Mur2Ac(oyl-L-Ala-gamma-D-O-P-Glu-L-Lys-D-Ala-D-Ala)-di-trans,octa-cis-undecaprenyl diphosphate + ADP [RHEA:59488]
  beta-D-GlcNAc-(1->4)-Mur2Ac(oyl-L-Ala-gamma-D-O-P-Glu-L-Lys-D-Ala-D-Ala)-di-trans,octa-cis-undecaprenyl diphosphate + NH4(+) = beta-D-GlcNAc-(1->4)-Mur2Ac(oyl-L-Ala-D-isoglutaminyl-L-Lys-D-Ala-D-Ala)-di-trans,octa-cis-undecaprenyl diphosphate + phosphate + H(+) [RHEA:57932]
Other members. Genes: murE (EF384_03875, A0A3N4GG78), EF384_04765 (A0A3N4GPW9), EF384_07530 (A0A3N4GZ11)
